Organism: Mytilus coruscus. Proteins placed by automatic annotation (unreviewed entries).

Sub-pathway: CTP from UDP
Step 2 of 2: CTP synthase (glutamine hydrolyzing) (EC 6.3.4.2). Genes: MCOR_16802 (A0A6J8BDA2)
  UTP + L-glutamine + ATP + H2O = CTP + L-glutamate + ADP + phosphate + 2 H(+) [RHEA:26426]

Pathway: CTP biosynthesis via de novo pathway (pyrimidine metabolism) in Mytilus coruscus.
